GMP biosynthesis in Thermoanaerobacterium xylanolyticum LX-11

Class: Purine metabolism. Proteins placed by automatic annotation (unreviewed entries).

Sub-pathway: GMP from XMP (L-Gln route)
Step 1 of 1: GMP synthase (glutamine-hydrolyzing) (EC 6.3.5.2). Genes: guaA (Thexy_0707, F6BIL0)
  XMP + L-glutamine + ATP + H2O = GMP + L-glutamate + AMP + diphosphate + 2 H(+) [RHEA:11680]
